A KEGG organism pathway
Organism: Halomonas elongata (Prokaryotes > Bacteria > other Gammaproteobacteria > Halomonas)
Derived from the reference map by orthology, which does not show that the pathway is active here.

## Interactions and regulation (reference wiring, genes placed by orthology)
  Key: -> activation, -| inhibition, => induced expression, =| repressed expression, --- binding, -+- dissociation, ..> indirect effect, -/- lost interaction, ... state change.
  Orthophosphate is linked to phoR (relation type not given)
  phoR -> phoB (phosphorylation)
  phoB => HELO_1560 [ALP]
  Nitrate/Nitrite is linked to narX (relation type not given)
  narX -> narL (phosphorylation)
  narL => narG; narH; narJ; narI
  HELO_3887 [rstB] -> HELO_3888 [rstA] (phosphorylation)
  csrA => HELO_3015 [barA]
  HELO_3015 [barA] -> uvrY (phosphorylation)
  baeS -> baeR (phosphorylation)
  L-Noradrenaline/L-Adrenaline -> HELO_1576 [qseC]
  HELO_1576 [qseC] -> HELO_1575 [qseB] (phosphorylation)
  HELO_1575 [qseB] => fliC1/fliC2; fliA; motA; flhD; flhC
  HELO_1627 [tctE]/HELO_2265 [tctE] -> HELO_2266 [tctD]/HELO_1626 [tctD] (phosphorylation)
  HELO_2266 [tctD]/HELO_1626 [tctD] => HELO_3414 [tctA] group (HELO_3414 [tctA], HELO_1623 [tctA], HELO_2270 [tctA], HELO_1137 [tctA], HELO_3290 [tctA], HELO_1045 [tctA]); HELO_2269 [tctB] group (HELO_2269 [tctB], HELO_1624 [tctB], HELO_1044 [tctB], HELO_1136 [tctB], HELO_3415 [tctB]); HELO_1625 [tctC] group (HELO_1625 [tctC], HELO_2268 [tctC], HELO_1135 [tctC], HELO_1043 [tctC], HELO_3291 [tctC], HELO_3416 [tctC])
  Nitrogen is linked to ntrB (relation type not given)
  ntrB -> ntrC (phosphorylation)
  ntrC => glnA group (glnA, spuB, puuA, HELO_1537 [glnA])
  Succinate/(S)-Malate/L-Aspartate is linked to HELO_1218 [dctB] (relation type not given)
  HELO_1218 [dctB] -> HELO_1217 [dctD] (phosphorylation)
  rpoN => pilA
  L-Noradrenaline/L-Adrenaline is linked to HELO_1576 [qseC] (relation type not given)
  HELO_1576 [qseC] -> glrK (indirect effect)
  glrK -> the complex of glrR + rpoN (phosphorylation)
  the complex of cheA + tar1 group (tar1, HELO_4338 [aer], HELO_4339 [tsr], HELO_4340 [mcp]) + cheW -> cheY; cheB (phosphorylation)
  cheB -| tar1 group (demethylation)
  cheR -> tar1 group (methylation)
  (S)-Malate is linked to HELO_3716 [yufL] (relation type not given)
  HELO_3716 [yufL] -> HELO_3715 [malR]
  HELO_3715 [malR] => maeA; HELO_3717 [maeN]
  HELO_2706 [regB] -> HELO_2707 [regA] (phosphorylation)
  HELO_2707 [regA] => petA; petB; petC; ccoN; ccoO; ccoQ; ccoP; cydA; cydB
  flgM -| fliA

## Genes
  phoR (HELO_4417): PAS domain protein / sensor histidine kinase PhoR [K07636; EC 2.7.13.3]
  phoB (HELO_4416): response regulator/HTH domain transcription regulator PhoB [K07657]
  HELO_1560: alkaline phosphatase family protein [K01077; EC 3.1.3.1]
  HELO_2384: phoD family phosphatase [K01113; EC 3.1.3.1]
  pstS (HELO_4423): ABC-type transport system periplasmic substrate-binding protein (probable substrate phosphate) [K02040]
  HELO_2126: ABC-type transport system periplasmic substrate-binding protein [K02040]
  HELO_3887: sensor histidine kinase [K07639; EC 2.7.13.3]
  HELO_3888: response regulator/HTH domain transcription regulator [K07661]
  degP1 (HELO_3026): serine endoprotease DegP [K04771; EC 3.4.21.107]
  baeS (HELO_3689): sensor histidine kinase BaeS [K07642; EC 2.7.13.3]
  baeR (HELO_3690): response regulator/HTH domain transcription regulator BaeR [K07664]
  HELO_1576: sensor histidine kinase [K07645; EC 2.7.13.3]
  HELO_1575: response regulator/HTH domain transcription regulator [K07666]
  flhD (HELO_4345A): flagellar transcription regulator FlhD [K02403]
  flhC (HELO_4345): flagellar transcription regulator FlhC [K02402]
  fliC1 (HELO_4352): flagellin [K02406]
  fliC2 (HELO_4353): flagellin [K02406]
  fliA (HELO_4331): RNA polymerase sigma factor FliA [K02405]
  motA (HELO_4344): flagellar motor protein MotA [K02556]
  HELO_1627: sensor histidine kinase [K07649; EC 2.7.13.3]
  HELO_2265: sensor histidine kinase [K07649; EC 2.7.13.3]
  HELO_2266: response regulator/HTH domain transcription regulator [K07774]
  HELO_1626: response regulator/HTH domain transcription regulator [K07774]
  HELO_3414: TTT family transporter large transmembrane protein [K07793]
  HELO_1623: TTT family transporter large transmembrane protein [K07793]
  HELO_2270: TTT family transporter large transmembrane protein [K07793]
  HELO_1137: TTT family transporter large transmembrane protein [K07793]
  HELO_3290: TTT family transporter large transmembrane protein [K07793]
  HELO_1045: TTT family transporter large transmembrane protein [K07793]
  HELO_2269: TTT family transporter small transmembrane protein [K07794]
  HELO_1624: TTT family transporter small transmembrane protein [K07794]
  HELO_1044: TTT family transporter small transmembrane protein [K07794]
  HELO_1136: TTT family transporter small transmembrane protein [K07794]
  HELO_3415: TTT family transporter small transmembrane protein [K07794]
  HELO_1625: TTT family transporter substrate-binding protein [K07795]
  HELO_2268: TTT family transporter substrate-binding protein [K07795]
  HELO_1135: TTT family transporter substrate-binding protein [K07795]
  HELO_1043: TTT family transporter substrate-binding protein [K07795]
  HELO_3291: TTT family transporter substrate-binding protein [K07795]
  HELO_3416: TTT family transporter substrate-binding protein [K07795]
  ctaA (HELO_2509): heme A synthase [K02259; EC 1.17.99.9]
  dnaA (HELO_1001): chromosomal replication initiator protein DnaA [K02313]
  ddpX (HELO_4226): D-alanyl-D-alanine dipeptidase [K08641; EC 3.4.13.22]
  HELO_3716: PAS domain protein / sensor histidine kinase [K11614; EC 2.7.13.3]
  HELO_3715: response regulator domain protein [K11615]
  maeA (HELO_3817): malic enzyme (NAD) [K00027; EC 1.1.1.38]
  HELO_3717: CCS family transport protein (probable substrate 2-hydroxycarboxylate) [K11616]
  narX (HELO_2855): sensor histidine kinase NarX [K07673; EC 2.7.13.3]
  narL (HELO_2856): response regulator/HTH domain transcription regulator NarL [K07684]
  narG (HELO_2854): respiratory nitrate reductase alpha subunit [K00370; EC 1.7.5.1, 1.7.99.-]
  narH (HELO_2853): respiratory nitrate reductase beta subunit [K00371; EC 1.7.5.1, 1.7.99.-]
  narI (HELO_2851): respiratory nitrate reductase gamma subunit [K00374; EC 1.7.5.1, 1.7.99.-]
  narJ (HELO_2852): nitrate reductase molybdenum cofactor assembly chaperone NarJ [K00373]
  HELO_3015: sensor histidine kinase / response regulator [K07678; EC 2.7.13.3]
  uvrY (HELO_2810): response regulator/HTH domain transcription regulator UvrY [K07689]
  csrA (HELO_3741): RNA-binding regulator protein CsrA [K03563]
  HELO_1076: homolog to spore coat protein U [K27078]
  HELO_1080: homolog to spore coat protein U [K27078]
  HELO_2151A: homolog to spore coat protein U [K27078]
  HELO_1077: homolog to spore coat protein U [K27078]
  HELO_2151F: homolog to spore coat protein U [K27078]
  HELO_1078: probable usher pathway chaperone [K07346]
  HELO_2151D: probable usher pathway chaperone [K07346]
  HELO_1079: outer membrane usher protein [K07347]
  HELO_2151E: outer membrane usher protein [K07347]
  glnD (HELO_3806): bifunctional uridylyltransferase/uridylyl-removing enzyme GlnD [K00990; EC 2.7.7.59]
  ntrB (HELO_1128): PAS domain protein / sensor histidine kinase NtrB [K07708; EC 2.7.13.3]
  ntrC (HELO_1129): response regulator/sigma-54-interact/HTH domain transcription regulator NtrC [K07712]
  glnA (HELO_1126): glutamine synthetase [K01915; EC 6.3.1.2]
  HELO_1537: GlnA domain protein [K01915; EC 6.3.1.2]
  spuB (HELO_1891): GlnA/PuuA domain protein SpuB [K01915; EC 6.3.1.2]
  puuA (HELO_1902): glutamate--putrescine ligase [K01915; EC 6.3.1.2]
  HELO_3987: AtoE family transport protein [K02106]
  HELO_3959: AtoE family transport protein [K02106]
  phbA (HELO_4131): acetyl-CoA acetyltransferase [K00626; EC 2.3.1.9]
  thlA (HELO_2140): acetyl-CoA acetyltransferase [K00626; EC 2.3.1.9]
  HELO_3947: thiolase domain protein [K00626; EC 2.3.1.9]
  HELO_1218: sensor histidine kinase [K10125; EC 2.7.13.3]
  HELO_1217: response regulator/sigma-54-interact/HTH domain transcription regulator [K10126]
  rpoN (HELO_1923): RNA polymerase sigma-54 factor [K03092]
  pilA (HELO_2968): fimbrial protein PilA [K02650]
  glrK (HELO_1618): sensor kinase protein GlrK [K07711; EC 2.7.13.3]
  glrR (HELO_1620): response regulator/sigma-54-interact/HTH domain transcription regulator GlrR [K07715]
  cheR (HELO_4337): protein-glutamate O-methyltransferase CheR [K00575; EC 2.1.1.80]
  HELO_4340: methyl-accepting chemotaxis sensory transducer [K03406]
  tar1 (HELO_4356): methyl-accepting chemotaxis sensory transducer [K03406]
  HELO_4339: methyl-accepting chemotaxis sensory transducer [K05874]
  HELO_4338: methyl-accepting chemotaxis sensory transducer [K03776]
  cheW (HELO_4341): purine-binding taxis protein CheW [K03408]
  cheA (HELO_4342): taxis sensor histidine kinase CheA [K03407; EC 2.7.13.3]
  cheY (HELO_4335A): chemotaxis-specific response regulator CheY [K03413]
  cheB (HELO_4336): chemotaxis-specific methylesterase CheB [K03412; EC 3.1.1.61, 3.5.1.44]
  HELO_3558: TRAP transporter large transmembrane protein (probable substrate L-fuconate) [K11690]
  HELO_3706: TRAP transporter large transmembrane protein (probable substrate (S)-2-acetolactate) [K11690]
  HELO_2939: TRAP transporter large transmembrane protein [K11690]
  teaC (HELO_4276): TRAP transporter large transmembrane protein TeaC (substrate ectoine) [K11690]
  HELO_1150: TRAP transporter large transmembrane protein (probable substrate D-mannonate/L-gulonate) [K11690]
  HELO_1546: TRAP transporter large transmembrane protein [K11690]
  HELO_1502: TRAP transporter large transmembrane protein [K11690]
  HELO_2033: TRAP transporter large transmembrane protein [K11690]
  HELO_2706: sensor histidine kinase [K15011; EC 2.7.13.3]
  HELO_2707: response regulator/HTH domain transcription regulator [K15012]
  petA (HELO_1943): ubiquinol-cytochrome c reductase iron-sulfur subunit [K00411; EC 7.1.1.8]
  petB (HELO_1944): ubiquinol--cytochrome c reductase cytochrome b subunit [K00412]
  petC (HELO_1945): ubiquinol-cytochrome c reductase cytochrome c1 subunit [K00413]
  ccoN (HELO_3536): cbb3-type cytochrome c oxidase subunit CcoN [K00404; EC 7.1.1.9]
  ccoO (HELO_3537): cbb3-type cytochrome c oxidase subunit CcoO [K00405]
  ccoQ (HELO_3538): cbb3-type cytochrome c oxidase subunit CcoQ [K00407]
  ccoP (HELO_3539): cbb3-type cytochrome c oxidase subunit CcoP [K00406]
  cydA (HELO_2456): cytochrome bd ubiquinol oxidase subunit 1 [K00425; EC 7.1.1.7]
  cydB (HELO_2457): cytochrome bd ubiquinol oxidase subunit 2 [K00426; EC 7.1.1.7]
  HELO_3128: homolog to outer membrane protein TolC [K12340]
  HELO_1472: homolog to outer membrane protein TolC [K12340]
  HELO_1983A: protein-tyrosine phosphatase domain protein [K25307; EC 3.1.3.48]
  HELO_2815: sensor histidine kinase [K20975; EC 2.7.13.3]
  flgM (HELO_4382A): flagellin synthesis regulator FlgM [K02398]

Name of this pathway: Two-component system - Halomonas elongata
KEGG pathway hel02020
Class: Environmental Information Processing > Signal transduction

Two-component signal transduction systems enable bacteria to sense, respond, and adapt to changes in their environment or in their intracellular state. Each two-component system consists of a sensor protein-histidine kinase (HK) and a response regulator (RR). In the prototypical two-component pathway, the sensor HK phosphorylates its own conserved His residue in response to a signal(s) in the environment. Subsequently, the phosphoryl group of HK is transferred onto a specific Asp residue on the RR. The activated RR can then effect changes in cellular physiology, often by regulating gene expression. Two-component pathways thus often enable cells to sense and respond to stimuli by inducing changes in transcription.
